AGL15 targets
Arabidopsis thaliana, PlantRegMap

Transcription factor gene: AT5G13790
Family: MIKC_MADS
Product: AGAMOUS-like 15
Method: promoter scan with the factor's binding motif, no further support

Genes with the motif in their promoter (649):
5PTASE11, 5PTase14, A/N-InvA, AAE7, ABCB14, ABCB15, ABCC1, ABCC11, ABCC13, ABCG25, ACA1, ACA9, ADK1, ADR1-L1, AGD9, AGL42, AGO5, AIR1, ALC, ALDH7B4, ALG10, AO4, APK, ARF10, ARLA1A,
ArRABA1h, AS2, ASB1, AT1G02391, AT1G04320, AT1G04770, AT1G05030, AT1G05790, AT1G07380, AT1G07520, AT1G09060, AT1G09176, AT1G09400, AT1G09410, AT1G09550, AT1G11380, AT1G13608, AT1G13990, AT1G14020, AT1G14560, AT1G14780, AT1G15385, AT1G15415, AT1G16430, AT1G16705,
AT1G16740, AT1G18680, AT1G19020, AT1G19370, AT1G19490, AT1G21280, AT1G21281, AT1G22180, AT1G23410, AT1G25422, AT1G26270, AT1G26350, AT1G26410, AT1G27110, AT1G28180, AT1G28580, AT1G29780, AT1G30160, AT1G30240, AT1G30860, AT1G30880, AT1G30890, AT1G30974, AT1G31550, AT1G31760,
AT1G32600, AT1G32740, AT1G33270, AT1G33470, AT1G33709, AT1G34200, AT1G35490, AT1G37000, AT1G40087, AT1G44478, AT1G44542, AT1G44790, AT1G47330, AT1G48200, AT1G49640, AT1G50390, AT1G50400, AT1G50450, AT1G50790, AT1G50820, AT1G51310, AT1G51570, AT1G52170, AT1G52191, AT1G52343,
AT1G52590, AT1G52600, AT1G53110, AT1G53250, AT1G53325, AT1G53330, AT1G53660, AT1G54230, AT1G54320, AT1G55928, AT1G56180, AT1G56190, AT1G56555, AT1G57730, AT1G58245, AT1G58420, AT1G58807, AT1G58848, AT1G59124, AT1G59218, AT1G59710, AT1G61190, AT1G61330, AT1G61780, AT1G61790,
AT1G63535, AT1G63540, AT1G63950, AT1G64710, AT1G66330, AT1G66860, AT1G67855, AT1G68600, AT1G68905, AT1G68940, AT1G68960, AT1G69523, AT1G69800, AT1G73170, AT1G74140, AT1G74300, AT1G79020, AT1G80780, AT2G03040, AT2G03290, AT2G03630, AT2G04070, AT2G04675, AT2G07505, AT2G07741,
AT2G15010, AT2G15130, AT2G15360, AT2G16592, AT2G17020, AT2G17030, AT2G17540, AT2G17830, AT2G17880, AT2G18010, AT2G18100, AT2G18810, AT2G19220, AT2G20725, AT2G20740, AT2G21080, AT2G21180, AT2G21235, AT2G21260, AT2G21480, AT2G22520, AT2G23142, AT2G23680, AT2G24370, AT2G24380,
AT2G24390, AT2G25312, AT2G25320, AT2G26970, AT2G27060, AT2G27500, AT2G28060, AT2G28426, AT2G29040, AT2G29290, AT2G30530, AT2G31050, AT2G31560, AT2G32030, AT2G32110, AT2G32160, AT2G32645, AT2G32750, AT2G33520, AT2G33655, AT2G33780, AT2G35580, AT2G35612, AT2G35900, AT2G35970,
AT2G36470, AT2G37020, AT2G37070, AT2G37100, AT2G37950, AT2G39240, AT2G39855, AT2G42730, AT2G43490, AT2G44120, AT2G45670, AT2G45990, AT2G46000, AT2G46455, AT2G46460, AT2G46995, AT2G47200, AT2G47210, AT2G47485, AT3G01230, AT3G01325, AT3G01620, AT3G01630, AT3G02120, AT3G05345,
AT3G05500, AT3G05610, AT3G05725, AT3G05727, AT3G05910, AT3G07810, AT3G08820, AT3G09620, AT3G09970, AT3G10185, AT3G12040, AT3G12775, AT3G13140, AT3G13150, AT3G13180, AT3G13190, AT3G13240, AT3G13650, AT3G14280, AT3G14380, AT3G14480, AT3G14860, AT3G15460, AT3G15610, AT3G16660,
AT3G16700, AT3G17800, AT3G17850, AT3G18330, AT3G18800, AT3G19790, AT3G19800, AT3G19950, AT3G21470, AT3G22180, AT3G23325, AT3G23605, AT3G25233, AT3G25240, AT3G26460, AT3G26800, AT3G28680, AT3G28925, AT3G29060, AT3G30345, AT3G43250, AT3G43670, AT3G44610, AT3G44755, AT3G45093,
AT3G45210, AT3G46310, AT3G46350, AT3G49142, AT3G49270, AT3G49790, AT3G50337, AT3G50710, AT3G54750, AT3G57010, AT3G57420, AT3G57880, AT3G58950, AT3G59620, AT3G60150, AT3G61660, AT3G61715, AT3G61930, AT3G62930, AT4G00090, AT4G01700, AT4G02010, AT4G02090, AT4G02580, AT4G02860,
AT4G05340, AT4G06583, AT4G08230, AT4G08430, AT4G09640, AT4G09950, AT4G10080, AT4G10970, AT4G11700, AT4G11810, AT4G12510, AT4G12520, AT4G14620, AT4G14622, AT4G15790, AT4G19006, AT4G19950, AT4G20160, AT4G20250, AT4G20880, AT4G21216, AT4G21880, AT4G22212, AT4G22760, AT4G22990,
AT4G24780, AT4G26120, AT4G26240, AT4G26310, AT4G29420, AT4G29610, AT4G29905, AT4G30830, AT4G31660, AT4G32790, AT4G33100, AT4G33625, AT4G33830, AT4G33840, AT4G35837, AT4G35840, AT4G37210, AT4G39040, AT5G02230, AT5G03180, AT5G03550, AT5G03600, AT5G04120, AT5G04500, AT5G04700,
AT5G05130, AT5G05720, AT5G06130, AT5G06730, AT5G07675, AT5G08750, AT5G09430, AT5G09490, AT5G09700, AT5G09710, AT5G09711, AT5G10070, AT5G10080, AT5G10605, AT5G11140, AT5G11610, AT5G11700, AT5G12150, AT5G13250, AT5G13360, AT5G13370, AT5G15000, AT5G15300, AT5G15480, AT5G17280,
AT5G17510, AT5G17750, AT5G18980, AT5G19250, AT5G22430, AT5G22608, AT5G22660, AT5G22700, AT5G23350, AT5G23380, AT5G24165, AT5G24710, AT5G25290, AT5G26150, AT5G26250, AT5G27850, AT5G28010, AT5G28052, AT5G35066, AT5G35540, AT5G37230, AT5G37270, AT5G37910, AT5G39540, AT5G39880,
AT5G40600, AT5G40660, AT5G40670, AT5G41110, AT5G43822, AT5G43930, AT5G44260, AT5G44910, AT5G45500, AT5G45950, AT5G46600, AT5G46680, AT5G47360, AT5G49260, AT5G49690, AT5G49750, AT5G50030, AT5G51110, AT5G51890, AT5G53451, AT5G53610, AT5G53670, AT5G55100, AT5G57400, AT5G57567,
AT5G57570, AT5G58370, AT5G59450, AT5G60285, AT5G61570, AT5G61890, AT5G62780, AT5G62840, AT5G63020, AT5G64950, AT5G65610, AT5G65910, AT5G67150, ATB' BETA, AtCaN2, AtCDC48B, ATCS, ATMG00400, ATMG00410, AtMT4b, BAM2, BCA5, BCAT4, BGLU6, BRX-LIKE3,
BST1, BT2, BUB3.1, CAF2, CAT3, CBF2, CCR1, CDC20.2, CHR34, CHX4, COBL5, CRK30, CSLD6, CYC3B, CYCB2;3, CYP705A9, CYP710A3, CYP710A4, CYP71A16, CYP81D5, CYP81K1, CYP94B1, CYSD1, DAR6, DEG3,
DHS1, DIR1, DOX1, DWA2, ECT6, EDA2, EIN4, emb2394, ENODL22, FKD1, FLS6, FMO GS-OX2, FOA1, ftsh4, FXG1, GAPCP-1, GAUT10, GEX1, GL3, GolS6, GPAT9, GPK1, GRF6, GRP2B, GRXC1,
GT13, HAC5, HMG2, HSFA2, HSFA6A, HSP81-3, HTA4, IAR3, ING1, IRX9-L, JAZ4, KCR1, KDTA, KEA4, LAC3, LAC8, LBD35, LCR18, LCR28, LCR31, LCR41, LCV1, LEC1, LEJ2, LHCA2,
LINC2, LIP1, LSU4, MAD1, MAP70-5, MAPKKK14, MAPR4, MBP2, MEA, MEE59, MEF22, MGP2, MIPS3, MIR168b, MIR843, MKS1, MLO5, mMDH1, MOL1, MPK7, MSRB6, MTM2, MTO2, MUB6, NAC090,
NCS1, Nek7, NF-YB5, NHL22, NLM1, NOF1, NRAMP6, NRT2.4, NSH3, NSP3, NUDT17, OFP10, OHP2, PAF2, PAP3, PBS3, PCAP1, PDK, PDS3, PGSIP8, PIR121, PLDBETA1, PLPB, PP2-B2, PRA1.C,
PSF1, PTAC18, PTB2, PUB12, PUM17, PUM8, PUM9, PYL7, PYRD, RABA5a, RBCS1A, RGTA1, RHD1, RHD4, RK1, RLP4, RMA2, ROPGEF14, RPF3, RPL16A, RPS14, rps15ae, RPS6, RPT2, RPT2b,
RRP41, RSH3, S6K2, SAT32, SAUR22, SCP2, scpl10, SCRL23, SETH6, sks14, SMAP1, SMO2-1, SNAP30, SNC4, SPI, SPL5, SPX1, SRG3, STZ, SUVH1, SUVR2, SVR7, SWEET10, SWEET4, SWEET8,
TAP38, TAS1C, TCP4, TGA7, TIM23-2, TIR, TPS9, TRFL8, TUA6, UBQ9, UFD1, UGE1, UGE2, UMAMIT37, UNE15, UP6, VAMP724, VCL1, VPS2.3, VTE5, XXT4, XYL4, YLS9, ZIP2
